Organism: Canis lupus familiaris

Ligands in cell-cell communication lists:
- IL1F10: listed by ConnectomeDB2025; inferred from the human pair; PMID 26892022
- PTPRD: listed by ConnectomeDB2025; inferred from the human pair; PMID 21926414, 25908590

Receptor: IL1RAPL1